IMP biosynthesis via salvage pathway in Slackia faecicanis

Class: Purine metabolism. Proteins placed by automatic annotation (unreviewed entries).

Sub-pathway: IMP from hypoxanthine
Step 1 of 1: hypoxanthine phosphoribosyltransferase (EC 2.4.2.8). Genes: hpt (DMP07_06855, A0A3N0AEF1)
  IMP + diphosphate = hypoxanthine + 5-phospho-alpha-D-ribose 1-diphosphate [RHEA:17973]
  GMP + diphosphate = guanine + 5-phospho-alpha-D-ribose 1-diphosphate [RHEA:25424]
